Protein homeostasis > ubiquitin-proteasome system > membrane-associated protein degradation > ER-associated protein degradation (ERAD) > substrate processing > ubiquitin-binding adaptor (UFD3)
Oropetium thomaeum, MapMan bin assignment (PLAZA 5.0)

Identifier: 19.2.4.2.3.2
Parent bin: Protein homeostasis > ubiquitin-proteasome system > membrane-associated protein degradation > ER-associated protein degradation (ERAD) > substrate processing

Genes assigned to this bin (1):
- Ot_Chr7_g22469
